A KEGG organism pathway
Organism: Helcococcus kunzii (Prokaryotes > Bacteria > other Bacillota > Helcococcus)
Projected from a reference pathway through KEGG orthologs, so not all of it need apply to this organism.
Only part of this genome's gene assignments is listed here.

## Reactions
Glycine => Ammonia. Glycine + Tetrahydrofolate + NAD+ <=> 5,10-Methylenetetrahydrofolate + Ammonia + CO2 + NADH + H+ (R01221, EC 1.4.1.27). Catalysed by dihydrolipoyl dehydrogenase: lpdA (HIF96_06570), lpdA (HIF96_09095).

Name of this pathway: Glyoxylate and dicarboxylate metabolism - Helcococcus kunzii
KEGG pathway hku00630
Class: Metabolism > Carbohydrate metabolism
